Glycogen biosynthesis in Collichthys lucidus

Class: Glycan biosynthesis. Proteins placed by automatic annotation (unreviewed entries).

Member: glycogen(starch) synthase (EC 2.4.1.11). Genes: D9C73_025288 (A0A4U5VRA8), D9C73_026001 (A0A4U5VUV8)
  [(1->4)-alpha-D-glucosyl](n) + UDP-alpha-D-glucose = [(1->4)-alpha-D-glucosyl](n+1) + UDP + H(+) [RHEA:18549]
Member: UTP--glucose-1-phosphate uridylyltransferase (EC 2.7.7.9). Genes: D9C73_002803 (A0A4U5U4H9), D9C73_002781 (A0A4U5U4N0), D9C73_019313 (A0A4U5VDL1), D9C73_019317 (A0A4U5VG96)
  alpha-D-glucose 1-phosphate + UTP + H(+) = UDP-alpha-D-glucose + diphosphate [RHEA:19889]
